EMBL GEMs Phaeospirillum molischianum DSM 120: Pyruvate metabolism
Organism: Phaeospirillum molischianum DSM 120
11 reactions and 11 genes.
The model file names no subsystems; reactions are grouped by the subsystem or pathway that their identifiers have in BiGG, VMH, KEGG or MetaCyc, so a group may be only a fragment of its pathway.

1. Acetate kinase (ACKr), EC 2.7.2.15
   Acetate + ATP <-> Acetyl phosphate + ADP  (cytosol)
   Genes: WP_002726624.1 or WP_002729905.1

2. Phosphotransacetylase (PTAr), EC 2.3.1.8
   Acetyl-CoA + Phosphate <-> Acetyl phosphate + Coenzyme A  (cytosol)
   Genes: WP_040567160.1

3. Acetyl-CoA synthetase (ACS), EC 6.2.1.1
   Acetate + ATP + Coenzyme A -> Acetyl-CoA + AMP + Diphosphate  (cytosol)
   Genes: WP_002725891.1 or WP_002726841.1 or WP_002728157.1

4. Acetaldehyde dehydrogenase (acetylating) (ACALD), EC 1.2.1.10
   Acetaldehyde + Coenzyme A + Nicotinamide adenine dinucleotide <-> Acetyl-CoA + H+ + Nicotinamide adenine dinucleotide - reduced  (cytosol)
   Genes: WP_002726884.1

5. Acetaldehyde dehydrogenase (ADHEr)
   Acetyl-CoA + 2 H+ + 2 Nicotinamide adenine dinucleotide - reduced -> Coenzyme A + Ethanol + 2 Nicotinamide adenine dinucleotide  (cytosol)
   Genes: WP_002726884.1

6. Alcohol dehydrogenase (ethanol) (ALCD2x), EC 1.1.1.71
   Ethanol + Nicotinamide adenine dinucleotide <-> Acetaldehyde + H+ + Nicotinamide adenine dinucleotide - reduced  (cytosol)
   Genes: WP_002726884.1 or WP_002726978.1

7. Alcohol dehydrogenase  reverse rxn  acetaldehyde   ethanol (ALCD2ir), EC 1.1.1.71
   Acetaldehyde + H+ + Nicotinamide adenine dinucleotide - reduced -> Ethanol + Nicotinamide adenine dinucleotide  (cytosol)
   Genes: WP_002726978.1

8. Succinyl-CoA:acetate CoA transferase (SUCOAACTr), EC 2.8.3.18
   Acetate + Succinyl-CoA <-> Acetyl-CoA + Succinate  (cytosol)
   Genes: WP_002725557.1

9. D-lactate dehydrogenase (LDH_D), EC 1.1.1.28
   D-Lactate + Nicotinamide adenine dinucleotide <-> H+ + Nicotinamide adenine dinucleotide - reduced + Pyruvate  (cytosol)

10. Pyruvate flavodoxin oxidoreductase (PFOR), EC 1.2.7.-, 1.2.7.1
   Coenzyme A + H+ + Pyruvate + Flavodoxin (oxidized) - obsolete -> Acetyl-CoA + CO2 + Flavodoxin (reduced) - obsolete  (cytosol)
   Genes: WP_002725911.1 and WP_002726824.1

11. Pyruvate synthase (POR5)
   Coenzyme A + 2 Flavodoxin semi oxidized + Pyruvate -> Acetyl-CoA + CO2 + 2 Flavodoxin reduced + H+  (cytosol)
   Genes: WP_002725911.1 or (WP_002725911.1 and WP_002726824.1)